A KEGG organism pathway
Organism: Thermosynechococcus sp. NK55 (Prokaryotes > Bacteria > Cyanobacteriota > Thermosynechococcus)
Projected from a reference pathway through KEGG orthologs, so not all of it need apply to this organism.

## Interactions and regulation (reference wiring, genes placed by orthology)
- Key: -> activation, -| inhibition, => induced expression, =| repressed expression, --- binding, -+- dissociation, ..> indirect effect, -/- lost interaction, ... state change.
- NK55_11155 [MMAB] -> Cob(II)alamin (binding/association)

## Genes
- NK55_11155: cob(I)alamin adenosyltransferase [K00798; EC 2.5.1.17]
- metH (NK55_02020): B12-dependent 5-methyltetrahydrofolate--homocysteine methyltransferase MetH [K00548; EC 2.1.1.13]

Name of this pathway: Cobalamin transport and metabolism - Thermosynechococcus sp. NK55
KEGG pathway thn04980
Class: Organismal Systems > Digestive system
